Chloroalkane and chloroalkene degradation - Hymenobacter oligotrophus
KEGG pathway hyh00625
Organism: Hymenobacter oligotrophus (Prokaryotes > Bacteria > Bacteroidota > Hymenobacter)
Projected from a reference pathway through KEGG orthologs, so not all of it need apply to this organism.
Class: Metabolism > Xenobiotics biodegradation and metabolism

Reactions
- Chloroacetaldehyde => Chloroacetic acid. Chloroacetaldehyde + NAD+ + H2O <=> Chloroacetic acid + NADH + H+ (R05286, EC 1.2.1.3). Catalysed by aldehyde dehydrogenase (NAD+): D3Y59_11585.
- trans-3-Chloroallyl aldehyde => trans-3-Chloroacrylic acid. trans-3-Chloroallyl aldehyde + H2O <=> trans-3-Chloroacrylic acid + 2 H+ (R05237, EC 1.2.1.3). Catalysed by aldehyde dehydrogenase (NAD+): D3Y59_11585.
- cis-3-Chloroallyl aldehyde => cis-3-Chloroacrylic acid. cis-3-Chloroallyl aldehyde + H2O <=> cis-3-Chloroacrylic acid + 2 H+ (R05238, EC 1.2.1.3). Catalysed by aldehyde dehydrogenase (NAD+): D3Y59_11585.
